# Terpenoid backbone biosynthesis - Sceloporus undulatus (fence lizard)
KEGG pathway sund00900
Organism: Sceloporus undulatus (fence lizard) (Eukaryotes > Animals > Reptiles > Squamata)
Genes are placed on KEGG's reference pathway by orthology. The organism may not use every step.
Class: Metabolism > Metabolism of terpenoids and polyketides

C5 isoprenoid biosynthesis, mevalonate pathway (module M00095, complete in this genome):
Step 1: Acetyl-CoA <=> Acetoacetyl-CoA. 2 Acetyl-CoA <=> CoA + Acetoacetyl-CoA (R00238, EC 2.3.1.9). Catalysed by acetyl-CoA C-acetyltransferase: ACAT1 (121926780), ACAT2 (121928482).
Step 2: Acetoacetyl-CoA + Acetyl-CoA => (S)-3-Hydroxy-3-methylglutaryl-CoA. (S)-3-Hydroxy-3-methylglutaryl-CoA + CoA <=> Acetyl-CoA + H2O + Acetoacetyl-CoA (R01978, EC 2.3.3.10). Catalysed by hydroxymethylglutaryl-CoA synthase: HMGCS1 (121920230), 121927995.
Step 3: (S)-3-Hydroxy-3-methylglutaryl-CoA => (R)-Mevalonate. (R)-Mevalonate + CoA + 2 NADP+ <=> (S)-3-Hydroxy-3-methylglutaryl-CoA + 2 NADPH + 2 H+ (R02082, EC 1.1.1.34). Catalysed by hydroxymethylglutaryl-CoA reductase (NADPH): HMGCR (121922562).
Step 4: (R)-Mevalonate => (R)-5-Phosphomevalonate. ATP + (R)-Mevalonate <=> ADP + (R)-5-Phosphomevalonate (R02245, EC 2.7.1.36). Catalysed by mevalonate kinase: MVK (121918725).
Step 5: (R)-5-Phosphomevalonate => (R)-5-Diphosphomevalonate. ATP + (R)-5-Phosphomevalonate <=> ADP + (R)-5-Diphosphomevalonate (R03245, EC 2.7.4.2). Catalysed by phosphomevalonate kinase: PMVK (121916084).
Step 6: (R)-5-Diphosphomevalonate => Isopentenyl diphosphate. ATP + (R)-5-Diphosphomevalonate <=> ADP + Orthophosphate + Isopentenyl diphosphate + CO2 (R01121, EC 4.1.1.33). Catalysed by diphosphomevalonate decarboxylase: MVD (121914708).
Step 7: Isopentenyl diphosphate <=> Dimethylallyl diphosphate (R01123, EC 5.3.3.2). Catalysed by isopentenyl-diphosphate Delta-isomerase: IDI1 (121934103).

C10-C20 isoprenoid biosynthesis, non-plant eukaryotes (module M00367, complete in this genome):
Step 1: Dimethylallyl diphosphate + Isopentenyl diphosphate => Geranyl diphosphate. Dimethylallyl diphosphate + Isopentenyl diphosphate <=> Diphosphate + Geranyl diphosphate (R01658, EC 2.5.1.1). Catalysed by farnesyl diphosphate synthase: FDPS (121916147); geranylgeranyl diphosphate synthase, type III: GGPS1 (121923111).
Step 2: Geranyl diphosphate + Isopentenyl diphosphate => trans,trans-Farnesyl diphosphate. Geranyl diphosphate + Isopentenyl diphosphate <=> Diphosphate + trans,trans-Farnesyl diphosphate (R02003, EC 2.5.1.10). Catalysed by farnesyl diphosphate synthase: FDPS; geranylgeranyl diphosphate synthase, type III: GGPS1.
Step 3: trans,trans-Farnesyl diphosphate + Isopentenyl diphosphate => Geranylgeranyl diphosphate. trans,trans-Farnesyl diphosphate + Isopentenyl diphosphate <=> Diphosphate + Geranylgeranyl diphosphate (R02061, EC 2.5.1.29). Catalysed by geranylgeranyl diphosphate synthase, type III: GGPS1.

Further reactions:
- Isopentenyl phosphate => Isopentenyl diphosphate. ATP + Isopentenyl phosphate <=> ADP + Isopentenyl diphosphate (R10093, EC 2.7.4.26). Catalysed by isopentenyl phosphate kinase: 121928951.
- trans,trans-Farnesyl diphosphate => ditrans,polycis-Polyprenyl diphosphate. trans,trans-Farnesyl diphosphate + n Isopentenyl diphosphate <=> ditrans,polycis-Polyprenyl diphosphate + n Diphosphate (R05556, EC 2.5.1.87). Catalysed by ditrans,polycis-polyprenyl diphosphate synthase: DHDDS (121916196); dehydrodolichyl diphosphate syntase complex subunit NUS1: NUS1 (121937530).
- trans,trans-Farnesyl diphosphate => all-trans-Decaprenyl diphosphate. trans,trans-Farnesyl diphosphate + 7 Isopentenyl diphosphate <=> all-trans-Decaprenyl diphosphate + 7 Diphosphate (R09249, EC 2.5.1.91). Catalysed by decaprenyl-diphosphate synthase subunit 1: PDSS1 (121933289); decaprenyl-diphosphate synthase subunit 2: PDSS2 (121917240).
- trans,trans-Farnesyl diphosphate => S-Farnesyl protein. trans,trans-Farnesyl diphosphate + Protein-cysteine <=> S-Farnesyl protein + Diphosphate (R09844, EC 2.5.1.58). Catalysed by protein farnesyltransferase subunit beta: 121919833; protein farnesyltransferase/geranylgeranyltransferase type-1 subunit alpha: FNTA (121923240).
- S-Farnesyl protein => Protein C-terminal S-farnesyl-L-cysteine. S-Farnesyl protein + H2O <=> Protein C-terminal S-farnesyl-L-cysteine + Peptide (R09845, EC 3.4.24.84). Catalysed by STE24 endopeptidase: ZMPSTE24 (121915790); intramembrane prenyl-peptidase: RCE1 (121915371).
- Protein C-terminal S-farnesyl-L-cysteine => Protein C-terminal S-farnesyl-L-cysteine methyl ester. S-Adenosyl-L-methionine + Protein C-terminal S-farnesyl-L-cysteine <=> S-Adenosyl-L-homocysteine + Protein C-terminal S-farnesyl-L-cysteine methyl ester (R04496, EC 2.1.1.100). Catalysed by protein-S-isoprenylcysteine O-methyltransferase: ICMT (121937010).
- Farnesylcysteine => 2-trans,6-trans-Farnesal. Farnesylcysteine + Oxygen + H2O <=> 2-trans,6-trans-Farnesal + L-Cysteine + Hydrogen peroxide (R09562, EC 1.8.3.5, 1.8.3.6). Catalysed by prenylcysteine oxidase / farnesylcysteine lyase: PCYOX1 (121932951).

Modules complete in this genome:
- C10-C20 isoprenoid biosynthesis, non-plant eukaryotes (M00367)
- C5 isoprenoid biosynthesis, mevalonate pathway (M00095)
